TRNA-queuosine biosynthesis in Eikenella longinqua

Class: tRNA modification. Proteins placed by automatic annotation (unreviewed entries).

Member: preQ1 synthase (EC 1.7.1.13). Genes: queF (A7P95_07525, A0A1A9RWT9)
  7-aminomethyl-7-carbaguanine + 2 NADP(+) = 7-cyano-7-carbaguanine + 2 NADPH + 3 H(+) [RHEA:13409]
Member: tRNA-guanosine(34) preQ1 transglycosylase (EC 2.4.2.29). Genes: tgt (A7P95_01880, A0A1A9S3V6)
  7-aminomethyl-7-carbaguanine + guanosine(34) in tRNA = 7-aminomethyl-7-carbaguanosine(34) in tRNA + guanine [RHEA:24104]
Member: S-adenosylmethionine:tRNA ribosyltransferase-isomerase (EC 2.4.99.17). Genes: queA (A7P95_08155, A0A1A9RVS5)
  7-aminomethyl-7-carbaguanosine(34) in tRNA + S-adenosyl-L-methionine = epoxyqueuosine(34) in tRNA + adenine + L-methionine + 2 H(+) [RHEA:32155]
Member: epoxyqueuosine reductase (EC 1.17.99.6). Genes: queH (A7P95_02865, A0A1A9S0R8)
  epoxyqueuosine(34) in tRNA + AH2 = queuosine(34) in tRNA + A + H2O [RHEA:32159]
